Gastric cancer - Heterocephalus glaber (naked mole-rat)
KEGG pathway hgl05226
Organism: Heterocephalus glaber (naked mole-rat) (Eukaryotes > Animals > Mammals > Rodents)
Genes are placed on KEGG's reference pathway by orthology. The organism may not use every step.
Class: Human Diseases > Cancer: specific types

Gastric cancer (GC) is one of the world's most common cancers. According to Lauren's histological classification gastric cancer is divided into two distinct histological groups - the intestinal and diffuse types. Several genetic changes have been identified in intestinal-type GC. The intestinal metaplasia is characterized by mutations in p53 gene, reduced expression of retinoic acid receptor beta (RAR-beta) and hTERT expression. Gastric adenomas furthermore display mutations in the APC gene, reduced p27 expression and cyclin E amplification. In addition, amplification and overexpression of c-ErbB2, reduced TGF-beta receptor type I (TGFBRI) expression and complete loss of p27 expression are commonly observed in more advanced GC. The main molecular changes observed in diffuse-type GCs include loss of E-cadherin function by mutations in CDH1 and amplification of MET and FGFR2F.

## Interactions and regulation (reference wiring, genes placed by orthology)
* Cdx2 induces expression of Muc2, Cdh17, Reg4 and Abcb1/LOC101705543/LOC101713196.
* Cdx2 represses expression of Shh.
* Wnt1 group (Wnt1, Wnt2b, Wnt2, Wnt3a, Wnt3, Wnt4, Wnt5b, Wnt5a, Wnt6, Wnt7a, Wnt7b, Wnt8a, Wnt8b, Wnt9b, Wnt9a, Wnt10a, Wnt10b, Wnt11, Wnt16) activates the complex of Lrp6/Lrp5 + Fzd1 group (Fzd1, Fzd7, Fzd2, Fzd3, Fzd4, Fzd5, Fzd8, Fzd6, Fzd10, Fzd9).
* Fzd1 group activates Dvl2/Dvl1/Dvl3.
* Dvl2/Dvl1/Dvl3 binds Frat1/Frat2.
* Dvl2/Dvl1/Dvl3 inhibits Gsk3b.
* The complex of Axin1/Axin2 + Apc2/Apc + Gsk3b inhibits the complex of Csnk1a1 + Ctnnb1 by phosphorylation.
* Ctnnb1 activates Tcf7 group (Tcf7, Tcf7l1, Tcf7l2, Lef1).
* Tcf7 group induces expression of Myc and Ccnd1.
* Retinoate/9-cis-Retinoic acid activates the complex of Rarb + Rxra/Rxrb/Rxrg (this link is lost in the disease state).
* Tp53 has lost its interaction with Cdkn1a, Gadd45b/Gadd45g/Gadd45a, Bax, Bak1, Ddb2 and Polk.
* Egf activates the complex of Erbb2 + Egfr.
* The complex of Erbb2 + Egfr activates Shc1 group (Shc1, Shc2, Shc3, Shc4) and Pik3ca group (Pik3ca, Pik3cd, Pik3cb, Pik3r1, Pik3r3, Pik3r2).
* Shc1 group activates Grb2.
* Grb2 activates Sos2/Sos1.
* Sos2/Sos1 activates Hras/Kras/Nras.
* Hras/Kras/Nras activates Araf/Braf/Raf1.
* Araf/Braf/Raf1 activates Map2k1/Map2k2 by phosphorylation.
* Map2k1/Map2k2 activates Mapk3/Mapk1 by phosphorylation.
* Pik3ca group activates Phosphatidylinositol-3,4,5-trisphosphate.
* Phosphatidylinositol-3,4,5-trisphosphate activates Akt1/Akt3/Akt2.
* Akt1/Akt3/Akt2 indirectly activates Mtor.
* Akt1/Akt3/Akt2 inhibits Tp53 by phosphorylation.
* Tp53 inhibits Bcl2.
* Mtor activates Rps6kb2/Rps6kb1.
* Tert activates DNA.
* Tgfb1/Tgfb2/Tgfb3 activates the complex of Tgfbr1 + Tgfbr2.
* The complex of Tgfbr1 + Tgfbr2 has lost its interaction with Smad2/Smad3.
* Smad2/Smad3 binds Smad4.
* Smad2/Smad3 induces expression of Cdkn2b and Cdkn1a (this link is lost in the disease state).
* Cdkn1b inhibits the complex of Ccne2/Ccne1 + Cdk2 (this link is lost in the disease state).
* The complex of Ccne2/Ccne1 + Cdk2 phosphorylates Rb1.
* Rb1 dissociates from E2f1/E2f2/E2f3.
* Cdh1 binds Ctnna2/Ctnna1/Ctnna3 and Jup.
* Cdh1 binds Ctnnb1 (missing interaction).
* Hgf activates Met.
* Met activates Grb2 and Gab1.
* Gab1 activates Pik3ca group.
* Akt1/Akt3/Akt2 inhibits Gsk3b.
* Fgf1 group (Fgf1, Fgf2, Fgf8, Fgf5, Fgf9, Fgf20, Fgf10, Fgf17, Fgf3, Fgf4, Fgf7, Fgf16, Fgf18, Fgf22, Fgf6, Fgf19, Fgf21, Fgf23) activates Fgfr2.
* Fgfr2 activates Grb2 and Gab1.
* Tert activates DNA.
* Tp53 induces expression of Cdkn1a, Gadd45b/Gadd45g/Gadd45a, Bax, Bak1, Ddb2 and Polk (this link is lost in the disease state).

## Genes
* Wnt2b (101704935): Wnt family member 2B [K00182]
* Wnt2 (101723565): Wnt family member 2 [K00182]
* Wnt3a (101716074): Wnt family member 3A [K00312]
* Wnt3 (101724651): Wnt family member 3 [K00312]
* Wnt4 (101701972): Wnt family member 4 [K00408]
* Wnt5b (101696315): Wnt family member 5B [K00444]
* Wnt5a (101711272): Wnt family member 5A [K00444]
* Wnt6 (101698823): Wnt family member 6 [K00445]
* Wnt7a (101725735): Wnt family member 7A [K00572]
* Wnt7b (101726616): Wnt family member 7B [K00572]
* Wnt8a (101711747): Wnt family member 8A [K00714]
* Wnt8b (101715077): Wnt family member 8B [K00714]
* Pik3ca (101711934): phosphatidylinositol-4,5-bisphosphate 3-kinase catalytic subunit alpha [K00922; EC 2.7.1.153]
* Pik3cd (101712941): phosphatidylinositol-4,5-bisphosphate 3-kinase catalytic subunit delta [K00922; EC 2.7.1.153]
* Pik3cb (101715249): phosphatidylinositol-4,5-bisphosphate 3-kinase catalytic subunit beta [K00922; EC 2.7.1.153]
* Wnt9b (101705646): Wnt family member 9B [K01064]
* Wnt9a (101715480): Wnt family member 9A [K01064]
* Wnt10a (101699309): Wnt family member 10A [K01357]
* Wnt10b (101722280): Wnt family member 10B [K01357]
* Wnt11 (101697582): Wnt family member 11 [K01384]
* Wnt16 (101710484): Wnt family member 16 [K01558]
* Apc2 (101699189): APC2, WNT signaling pathway regulator [K02085]
* Apc (101704055): APC, WNT signaling pathway regulator [K02085]
* Ctnnb1 (101720578): catenin beta 1 [K02105]
* Axin1 (101700795): axin 1 [K02157]
* Bax (101713575): BCL2 associated X, apoptosis regulator [K02159]
* Bcl2 (101701667): BCL2, apoptosis regulator [K02161]
* Cdk2 (101725353): cyclin dependent kinase 2 [K02206; EC 2.7.11.22]
* Fzd2 (101713401): frizzled class receptor 2 [K02235]
* Fzd3 (101697238): frizzled class receptor 3 [K02329]
* Dvl2 (101710629): dishevelled segment polarity protein 2 [K02353]
* Dvl1 (101715426): dishevelled segment polarity protein 1 [K02353]
* Dvl3 (101716996): dishevelled segment polarity protein 3 [K02353]
* Fzd4 (101700404): frizzled class receptor 4 [K02354]
* Fzd5 (101708659): frizzled class receptor 5 [K02375]
* Fzd8 (101712115): frizzled class receptor 8 [K02375]
* Fzd6 (101722552): frizzled class receptor 6 [K02376]
* Fzd1 (101697210): frizzled class receptor 1 [K02432]
* Fzd7 (101704351): frizzled class receptor 7 [K02432]
* Tcf7 (101707882): transcription factor 7 (T-cell specific, HMG-box) [K02620]
* Pik3r1 (101703691): phosphoinositide-3-kinase regulatory subunit 1 [K02649]
* Pik3r3 (101717096): phosphatidylinositol 3-kinase regulatory subunit gamma [K02649]
* Pik3r2 (101718815): phosphoinositide-3-kinase regulatory subunit 2 [K02649]
* Hras (101716053): HRas proto-oncogene, GTPase [K02833]
* Fzd10 (101708392): frizzled class receptor 10 [K02842]
* Fzd9 (101708726): frizzled class receptor 9 [K02842]
* Lrp6 (101703711): LDL receptor related protein 6 [K03068]
* Lrp5 (101711921): LDL receptor related protein 5 [K03068]
* Frat1 (101724371): frequently rearranged in advanced T-cell lymphomas 1 [K03069]
* Gsk3b (101701301): glycogen synthase kinase 3 beta [K03083; EC 2.7.11.26]
* Frat2 (101724720): frequently rearranged in advanced T-cell lymphomas 2 [K03096]
* Sos2 (101701753): SOS Ras/Rho guanine nucleotide exchange factor 2 [K03099]
* Sos1 (101707893): SOS Ras/Rac guanine nucleotide exchange factor 1 [K03099]
* Wnt1 (101722636): Wnt family member 1 [K03209]
* Polk (101718580): DNA polymerase kappa [K03511; EC 2.7.7.7]
* Egf (106007527): epidermal growth factor [K04357]
* Fgf8 (101699438): fibroblast growth factor 8 [K04358]
* Fgf5 (101700281): fibroblast growth factor 5 [K04358]
* Fgf9 (101701530): fibroblast growth factor 9 [K04358]
* Fgf20 (101701734): fibroblast growth factor 20 [K04358]
* Fgf10 (101707578): fibroblast growth factor 10 [K04358]
* Fgf17 (101707706): fibroblast growth factor 17 [K04358]
* Fgf3 (101710458): fibroblast growth factor 3 [K04358]
* Fgf4 (101711919): fibroblast growth factor 4 [K04358]
* Fgf7 (101714076): fibroblast growth factor 7 [K04358]
* Fgf16 (101716030): fibroblast growth factor 16 [K04358]
* Fgf18 (101718946): fibroblast growth factor 18 [K04358]
* Fgf22 (101720536): fibroblast growth factor 22 [K04358]
* Fgf6 (101722884): fibroblast growth factor 6 [K04358]
* Egfr (101723771): epidermal growth factor receptor [K04361; EC 2.7.10.1]
* Grb2 (101717035): growth factor receptor bound protein 2 [K04364]
* Braf (101702762): B-Raf proto-oncogene, serine/threonine kinase [K04365; EC 2.7.11.1]
* Raf1 (101721841): Raf-1 proto-oncogene, serine/threonine kinase [K04366; EC 2.7.11.1]
* Map2k1 (101715628): mitogen-activated protein kinase kinase 1 [K04368; EC 2.7.12.2]
* Map2k2 (101707562): mitogen-activated protein kinase kinase 2 [K04369; EC 2.7.12.2]
* Mapk3 (101702687): mitogen-activated protein kinase 3 [K04371; EC 2.7.11.24]
* Mapk1 (101706099): mitogen-activated protein kinase 1 [K04371; EC 2.7.11.24]
* Myc (101704740): v-myc avian myelocytomatosis viral oncogene homolog [K04377]
* Axin2 (101716964): axin 2 [K04385]
* Tgfbr2 (101704397): transforming growth factor beta receptor 2 [K04388; EC 2.7.11.30]
* Gadd45b (101710909): growth arrest and DNA damage inducible beta [K04402]
* Gadd45g (101711314): growth arrest and DNA damage inducible gamma [K04402]
* Gadd45a (101725746): growth arrest and DNA damage inducible alpha [K04402]
* Tp53 (101701769): tumor protein p53 [K04451]
* Akt1 (101700695): AKT serine/threonine kinase 1 [K04456; EC 2.7.11.1]
* Akt3 (101701289): AKT serine/threonine kinase 3 [K04456; EC 2.7.11.1]
* Akt2 (101719164): AKT serine/threonine kinase 2 [K04456; EC 2.7.11.1]
* Tcf7l1 (101699909): transcription factor 7 like 1 [K04490]
* Tcf7l2 (101710380): transcription factor 7 like 2 [K04491]
* Lef1 (101711023): lymphoid enhancer binding factor 1 [K04492]
* Smad2 (101714203): SMAD family member 2 [K04500]
* Smad4 (101703764): SMAD family member 4 [K04501]
* Ccnd1 (101712621): cyclin D1 [K04503]
* Tgfbr1 (101718090): transforming growth factor beta receptor 1 [K04674; EC 2.7.11.30]
* Cdkn2b (101701062): cyclin-dependent kinase inhibitor 2B [K04685]
* Rps6kb2 (101702911): ribosomal protein S6 kinase B2 [K04688; EC 2.7.11.1]
* Rps6kb1 (101724077): ribosomal protein S6 kinase B1 [K04688; EC 2.7.11.1]
* Erbb2 (101705227): erb-b2 receptor tyrosine kinase 2 [K05083; EC 2.7.10.1]
* Fgfr2 (101709077): fibroblast growth factor receptor 2 [K05093; EC 2.7.10.1]
* Met (101725772): MET proto-oncogene, receptor tyrosine kinase [K05099; EC 2.7.10.1]
* Hgf (101707056): hepatocyte growth factor [K05460]
* Abcb1 (101702843): ATP binding cassette subfamily B member 1 [K05658; EC 7.6.2.2]
* LOC101705543 (101705543): multidrug resistance protein 1-like [K05658; EC 7.6.2.2]
* LOC101713196 (101713196): multidrug resistance protein 1 [K05658; EC 7.6.2.2]
* Cdh1 (101719565): cadherin 1 [K05689]
* Ctnna2 (101714477): catenin alpha 2 [K05691]
* Ctnna1 (101715878): catenin alpha 1 [K05691]
* Ctnna3 (101724879): catenin alpha 3 [K05691]
* Shc1 (101717434): SHC adaptor protein 1 [K06279]
* Rb1 (101703701): RB transcriptional corepressor 1 [K06618]
* E2f3 (101698963): E2F transcription factor 3 [K06620]
* Cdkn1b (101698721): cyclin dependent kinase inhibitor 1B [K06624]
* Cdkn1a (101710552): cyclin dependent kinase inhibitor 1A [K06625]
* Ccne2 (101701725): cyclin E2 [K06626]
* Ccne1 (101711961): cyclin E1 [K06626]
* Cdh17 (101725799): cadherin 17, LI cadherin [K06811]
* Mtor (101725626): mechanistic target of rapamycin [K07203; EC 2.7.11.1]
* Kras (101718997): KRAS proto-oncogene, GTPase [K07827]
* Nras (101719269): neuroblastoma RAS viral oncogene homolog [K07828]
* Rxra (101723948): retinoid X receptor alpha [K08524]
* Rxrb (101723696): retinoid X receptor beta [K08525]
* Rxrg (101716819): retinoid X receptor gamma [K08526]
* Rarb (101724485): retinoic acid receptor beta [K08528]
* Mlh1 (101698546): mutL homolog 1 [K08734]
* Araf (101723157): A-Raf proto-oncogene, serine/threonine kinase [K08845; EC 2.7.11.1]
* Csnk1a1 (101715121): casein kinase 1 alpha 1 [K08957; EC 2.7.11.1]
* E2f2 (101711793): E2F transcription factor 2 [K09389]
* Gab1 (101721604): GRB2 associated binding protein 1 [K09593]
* Jup (101705595): junction plakoglobin [K10056]
* Ddb2 (101715591): damage specific DNA binding protein 2 [K10140]
* Muc2 (101720790): mucin 2, oligomeric mucus/gel-forming [K10955]
* Tert (101706965): telomerase reverse transcriptase [K11126; EC 2.7.7.49]
* Shh (101719896): sonic hedgehog [K11988]
* Tgfb1 (101704230): transforming growth factor beta 1 [K13375]
* Tgfb2 (101707457): transforming growth factor beta 2 [K13376]
* Tgfb3 (101712904): transforming growth factor beta 3 [K13377]
* Bak1 (101707336): BCL2 antagonist/killer 1 [K14021]
* Shc2 (101723930): SHC adaptor protein 2 [K17447]
* Shc3 (101715363): SHC adaptor protein 3 [K17448]
* Shc4 (101717788): SHC adaptor protein 4 [K17449]
* E2f1 (101717980): E2F transcription factor 1 [K17454]
* Fgf1 (101717777): fibroblast growth factor 1 [K18496]
* Fgf2 (101720583): fibroblast growth factor 2 [K18497]
* Cdx2 (101714659): caudal type homeobox 2 [K22234]
* Reg4 (101711433): regenerating family member 4 [K22244]
* Fgf23 (101713698): fibroblast growth factor 23 [K22428]
* Fgf21 (101717974): fibroblast growth factor 21 [K22429]
* Fgf19 (101710827): fibroblast growth factor 19 [K22603]
* Smad3 (101713378): SMAD family member 3 [K23605]
